Selenocysteinyl-tRNA(Sec) biosynthesis in Conidiobolus coronatus NRRL 28638

Class: Aminoacyl-tRNA biosynthesis. Proteins placed by automatic annotation (unreviewed entries).

Other members. Genes: CONCODRAFT_41497 (A0A137P107), CONCODRAFT_6645 (A0A137P717)
